MapMan bin: RNA processing > organelle machinery > RNA modification > C-to-U RNA editing > PPR-type RNA editing factor activities > RNA editing factor (MEF13)
Species: Oryza alta
Database: MapMan bin assignment (PLAZA 5.0)
Identifier: 16.11.3.3.4.11
Parent bin: RNA processing > organelle machinery > RNA modification > C-to-U RNA editing > PPR-type RNA editing factor activities

Genes assigned to this bin (2):
- GWHGAZTO009765
- GWHGAZTO062054
